Cholesterol metabolism in Mionectes macconnelli

Class: Steroid metabolism. Proteins placed by automatic annotation (unreviewed entries).

Member: glucosylceramidase (EC 3.2.1.45); galactosylceramidase (EC 3.2.1.46). Genes: Gba_2 (MIOMAC_R02965, A0A7K5KNQ9)
  a beta-D-glucosyl-(1<->1')-N-acylsphing-4-enine + H2O = an N-acylsphing-4-enine + D-glucose [RHEA:13269]
  cholesteryl 3-beta-D-glucoside + H2O = cholesterol + D-glucose [RHEA:11956]
  a beta-D-glucosyl-(1<->1')-N-acylsphing-4-enine + cholesterol = cholesteryl 3-beta-D-glucoside + an N-acylsphing-4-enine [RHEA:58264]
  a beta-D-galactosyl-(1<->1')-N-acylsphing-4-enine + H2O = D-galactose + an N-acylsphing-4-enine [RHEA:14297]
  1-(beta-D-galactosyl)-N-dodecanoylsphing-4-enine + cholesterol = cholesteryl 3-beta-D-galactoside + N-dodecanoylsphing-4-enine [RHEA:70255]
  beta-D-glucosyl-N-(9Z-octadecenoyl)-sphing-4E-enine + cholesterol = N-(9Z-octadecenoyl)-sphing-4-enine + cholesteryl 3-beta-D-glucoside [RHEA:58324]
  a beta-D-galactosyl-(1<->1')-N-acylsphing-4-enine + cholesterol = cholesteryl 3-beta-D-galactoside + an N-acylsphing-4-enine [RHEA:70235]
  beta-D-glucosyl-N-dodecanoylsphing-4-enine + cholesterol = N-dodecanoylsphing-4-enine + cholesteryl 3-beta-D-glucoside [RHEA:70307]
  beta-D-glucosyl-N-octanoylsphing-4E-enine + cholesterol = N-octanoylsphing-4-enine + cholesteryl 3-beta-D-glucoside [RHEA:70303]
  beta-D-glucosyl-(1<->1')-N-(15Z-tetracosenoyl)-sphing-4-enine + cholesterol = N-(15Z-tetracosenoyl)-sphing-4-enine + cholesteryl 3-beta-D-glucoside [RHEA:70315]
  a beta-D-xylosyl-(1<->1')-N-acylsphing-4-enine + cholesterol = cholesteryl 3-beta-D-xyloside + an N-acylsphing-4-enine [RHEA:70239]
  beta-D-glucosyl-(1<->1)-N-octadecanoylsphing-4-enine + cholesterol = cholesteryl 3-beta-D-glucoside + N-octadecanoylsphing-4-enine [RHEA:70311]
  beta-D-xylosyl-(1<->1')-N-(9Z-octadecenoyl)-sphing-4-enine + cholesterol = cholesteryl 3-beta-D-xyloside + N-(9Z-octadecenoyl)-sphing-4-enine [RHEA:70251]
Member: adrenodoxin-NADP(+) reductase (EC 1.18.1.6). Genes: Fdxr (MIOMAC_R14181, A0A7K5KBK9)
  2 reduced [adrenodoxin] + NADP(+) + H(+) = 2 oxidized [adrenodoxin] + NADPH [RHEA:42312]
Member: glucosylceramidase (EC 3.2.1.45); galactosylceramidase (EC 3.2.1.46). Genes: Gba_1 (MIOMAC_R12484, A0A7K5KDR1)
  a beta-D-glucosyl-(1<->1')-N-acylsphing-4-enine + cholesterol = cholesteryl 3-beta-D-glucoside + an N-acylsphing-4-enine [RHEA:58264]
  a beta-D-glucosyl-(1<->1')-N-acylsphing-4-enine + H2O = an N-acylsphing-4-enine + D-glucose [RHEA:13269]
  a beta-D-galactosyl-(1<->1')-N-acylsphing-4-enine + H2O = D-galactose + an N-acylsphing-4-enine [RHEA:14297]
  cholesteryl 3-beta-D-glucoside + H2O = cholesterol + D-glucose [RHEA:11956]
  a beta-D-galactosyl-(1<->1')-N-acylsphing-4-enine + cholesterol = cholesteryl 3-beta-D-galactoside + an N-acylsphing-4-enine [RHEA:70235]
  beta-D-glucosyl-N-(9Z-octadecenoyl)-sphing-4E-enine + cholesterol = N-(9Z-octadecenoyl)-sphing-4-enine + cholesteryl 3-beta-D-glucoside [RHEA:58324]
  1-(beta-D-galactosyl)-N-dodecanoylsphing-4-enine + cholesterol = cholesteryl 3-beta-D-galactoside + N-dodecanoylsphing-4-enine [RHEA:70255]
  beta-D-glucosyl-N-dodecanoylsphing-4-enine + cholesterol = N-dodecanoylsphing-4-enine + cholesteryl 3-beta-D-glucoside [RHEA:70307]
  beta-D-glucosyl-(1<->1)-N-octadecanoylsphing-4-enine + cholesterol = cholesteryl 3-beta-D-glucoside + N-octadecanoylsphing-4-enine [RHEA:70311]
  beta-D-glucosyl-N-octanoylsphing-4E-enine + cholesterol = N-octanoylsphing-4-enine + cholesteryl 3-beta-D-glucoside [RHEA:70303]
  beta-D-glucosyl-(1<->1')-N-(15Z-tetracosenoyl)-sphing-4-enine + cholesterol = N-(15Z-tetracosenoyl)-sphing-4-enine + cholesteryl 3-beta-D-glucoside [RHEA:70315]
  beta-D-xylosyl-(1<->1')-N-(9Z-octadecenoyl)-sphing-4-enine + cholesterol = cholesteryl 3-beta-D-xyloside + N-(9Z-octadecenoyl)-sphing-4-enine [RHEA:70251]
  a beta-D-xylosyl-(1<->1')-N-acylsphing-4-enine + cholesterol = cholesteryl 3-beta-D-xyloside + an N-acylsphing-4-enine [RHEA:70239]
Member: glucosylceramidase (EC 3.2.1.45); galactosylceramidase (EC 3.2.1.46). Genes: Gba_0 (MIOMAC_R12482, A0A7K5KC34)
  beta-D-glucosyl-N-(9Z-octadecenoyl)-sphing-4E-enine + cholesterol = N-(9Z-octadecenoyl)-sphing-4-enine + cholesteryl 3-beta-D-glucoside [RHEA:58324]
  a beta-D-glucosyl-(1<->1')-N-acylsphing-4-enine + cholesterol = cholesteryl 3-beta-D-glucoside + an N-acylsphing-4-enine [RHEA:58264]
  cholesteryl 3-beta-D-glucoside + H2O = cholesterol + D-glucose [RHEA:11956]
  a beta-D-glucosyl-(1<->1')-N-acylsphing-4-enine + H2O = an N-acylsphing-4-enine + D-glucose [RHEA:13269]
  a beta-D-galactosyl-(1<->1')-N-acylsphing-4-enine + cholesterol = cholesteryl 3-beta-D-galactoside + an N-acylsphing-4-enine [RHEA:70235]
  1-(beta-D-galactosyl)-N-dodecanoylsphing-4-enine + cholesterol = cholesteryl 3-beta-D-galactoside + N-dodecanoylsphing-4-enine [RHEA:70255]
  a beta-D-galactosyl-(1<->1')-N-acylsphing-4-enine + H2O = D-galactose + an N-acylsphing-4-enine [RHEA:14297]
  beta-D-glucosyl-N-octanoylsphing-4E-enine + cholesterol = N-octanoylsphing-4-enine + cholesteryl 3-beta-D-glucoside [RHEA:70303]
  beta-D-glucosyl-(1<->1')-N-(15Z-tetracosenoyl)-sphing-4-enine + cholesterol = N-(15Z-tetracosenoyl)-sphing-4-enine + cholesteryl 3-beta-D-glucoside [RHEA:70315]
  a beta-D-xylosyl-(1<->1')-N-acylsphing-4-enine + cholesterol = cholesteryl 3-beta-D-xyloside + an N-acylsphing-4-enine [RHEA:70239]
  beta-D-glucosyl-N-dodecanoylsphing-4-enine + cholesterol = N-dodecanoylsphing-4-enine + cholesteryl 3-beta-D-glucoside [RHEA:70307]
  beta-D-glucosyl-(1<->1)-N-octadecanoylsphing-4-enine + cholesterol = cholesteryl 3-beta-D-glucoside + N-octadecanoylsphing-4-enine [RHEA:70311]
  beta-D-xylosyl-(1<->1')-N-(9Z-octadecenoyl)-sphing-4-enine + cholesterol = cholesteryl 3-beta-D-xyloside + N-(9Z-octadecenoyl)-sphing-4-enine [RHEA:70251]
Other members. Genes: Star (MIOMAC_R10855, A0A7K5K399)
